Lipoprotein biosynthesis (signal peptide cleavage) in Flavobacterium seoulense

Class: Protein modification. Proteins placed by automatic annotation (unreviewed entries).

Other members. Genes: lspA (FEM21_17890, A0A066WRJ4)
